Lipid metabolism > lipid degradation > phospholipase activities > phospholipase A1 activities > phospholipase A1 (PA-PLA1)
Lactuca sativa, MapMan bin assignment (PLAZA 5.0)

Identifier: 5.7.2.1.2
Parent bin: Lipid metabolism > lipid degradation > phospholipase activities > phospholipase A1 activities

Genes assigned to this bin (3):
- Lsat_1_v5_gn_5_153621
- Lsat_1_v5_gn_5_98501
- Lsat_1_v5_gn_7_42860
